A KEGG organism pathway
Organism: Streptomyces subrutilus (Prokaryotes > Bacteria > Actinomycetota > Streptomyces)
Genes are placed on KEGG's reference pathway by orthology. The organism may not use every step.

Reaction sequence 1:
Step 1: Sulfate <=> Adenylyl sulfate. ATP + Sulfate <=> Diphosphate + Adenylyl sulfate (R00529, EC 2.7.7.4). Catalysed by sulfate adenylyltransferase subunit 1: CP968_08010; sulfate adenylyltransferase subunit 2: cysD (CP968_08005).
Step 2: Adenylyl sulfate => 3'-Phosphoadenylyl sulfate. ATP + Adenylyl sulfate <=> ADP + 3'-Phosphoadenylyl sulfate (R00509, EC 2.7.1.25). Catalysed by adenylylsulfate kinase: cysC (CP968_08000).
Step 3: 3'-Phosphoadenylyl sulfate => Sulfite. Thioredoxin + 3'-Phosphoadenylyl sulfate <=> Thioredoxin disulfide + Sulfite + Adenosine 3',5'-bisphosphate (R02021, EC 1.8.4.8). Catalysed by phosphoadenosine phosphosulfate reductase: CP968_07995.
Step 4: Sulfite <=> Hydrogen sulfide. Hydrogen sulfide + 6 Oxidized ferredoxin + 3 H2O <=> Sulfite + 6 Reduced ferredoxin + 6 H+ (R00859, EC 1.8.7.1). Catalysed by sulfite reductase (ferredoxin): CP968_07985.

Further reactions:
  O-Succinyl-L-homoserine + Hydrogen sulfide => Succinate + L-Homocysteine. O-Succinyl-L-homoserine + Hydrogen sulfide <=> L-Homocysteine + Succinate (R01288, EC 2.5.1.48). Catalysed by cystathionine gamma-synthase: CP968_12900.
  Thiosulfate => Sulfite. Thiosulfate + Cyanide ion <=> Sulfite + Thiocyanate (R01931, EC 2.8.1.1). Catalysed by thiosulfate/3-mercaptopyruvate sulfurtransferase: CP968_08770, CP968_11365, CP968_18325.
  Alkanesulfonate => Sulfite. Alkanesulfonate + Reduced FMN + Oxygen <=> Aldehyde + FMN + Sulfite + H2O (R07210, EC 1.14.14.5). Catalysed by FMN reductase: ssuE (CP968_08620); alkanesulfonate monooxygenase: CP968_06125, CP968_29050, CP968_29680, CP968_30805.
  Methanesulfonic acid => Sulfite. Methanesulfonic acid + Reduced FMN + Oxygen <=> FMN + Sulfite + H2O + Formaldehyde (R10206, EC 1.14.14.34, 1.14.14.5). Catalysed by FMN reductase: ssuE; alkanesulfonate monooxygenase: CP968_06125, CP968_29050, CP968_29680, CP968_30805.

Other genes on the map:
  CP968_29670: glycine/betaine ABC transporter substrate-binding protein [K15551]
  CP968_29675: ABC transporter permease [K15552]
  CP968_29665: ABC transporter ATP-binding protein [K10831; EC 7.6.2.7]
  CP968_05005: ABC transporter substrate-binding protein [K15553]
  CP968_08015: ABC transporter substrate-binding protein [K15553]
  CP968_29055: ABC transporter substrate-binding protein [K15553]
  CP968_08025: ABC transporter permease [K15554]
  CP968_29065: ABC transporter permease subunit [K15554]
  CP968_08020: ABC transporter ATP-binding protein [K15555; EC 7.6.2.14]
  CP968_29060: ABC transporter ATP-binding protein [K15555; EC 7.6.2.14]

Name of this pathway: Sulfur metabolism - Streptomyces subrutilus
KEGG pathway ssub00920
Class: Metabolism > Energy metabolism

Sulfur is an essential element for life and the metabolism of organic sulfur compounds plays an important role in the global sulfur cycle. Sulfur occurs in various oxidation states ranging from +6 in sulfate to -2 in sulfide (H2S). Sulfate reduction can occur in both an energy consuming assimilatory pathway and an energy producing dissimilatory pathway. The assimilatory pathway, which is found in a wide range of organisms, produces reduced sulfur compounds for the biosynthesis of S-containing amino acids and does not lead to direct excretion of sulfide. In the dissimilatory pathway, which is restricted to obligatory anaerobic bacterial and archaeal lineages, sulfate (or sulfur) is the terminal electron acceptor of the respiratory chain producing large quantities of inorganic sulfide. Both pathways start from the activation of sulfate by reaction with ATP to form adenylyl sulfate (APS). In the assimilatory pathway APS is converted to 3'-phosphoadenylyl sulfate (PAPS) and then reduced to sulfite, and sulfite is further reduced to sulfide by the assimilatory sulfite reductase. In the dissimilatory pathway APS is directly reduced to sulfite, and sulfite is further reduced to sulfide by the dissimilatory sulfite reductase. The capacity for oxidation of sulfur is quite widespread among bacteria and archaea, comprising phototrophs and chemolithoautotrophs. The SOX (sulfur-oxidation) system is a well-known sulfur oxidation pathway and is found in both photosynthetic and non-photosynthetic sulfur-oxidizing bacteria. Green sulfur bacteria and purple sulfur bacteria carry out anoxygenic photosynthesis with reduced sulfur compounds such as sulfide and elemental sulfur, as well as thiosulfate (in some species with the SOX system), as the electron donor for photoautotrophic growth. In some chemolithoautotrophic sulfur oxidizers (such as Thiobacillus denitrificans), it has been suggested that dissimilatory sulfur reduction enzymes operate in the reverse direction, forming a sulfur oxidation pathway from sulfite to APS and then to sulfate.

Modules complete in this genome:
  Assimilatory sulfate reduction, sulfate => H2S (M00176)
